Cytoskeleton organisation > actin and tubulin folding > post-CCT Tubulin folding pathway > tubulin folding cofactor (ARL2)
Saccharum spontaneum, MapMan bin assignment (PLAZA 5.0)

Identifier: 20.3.3.2
Parent bin: Cytoskeleton organisation > actin and tubulin folding > post-CCT Tubulin folding pathway

Genes assigned to this bin (6):
Sspon.01G0025000-1P, Sspon.01G0025000-1A, Sspon.01G0025000-2B, Sspon.01G0025000-2P, Sspon.01G0056290-1C, Sspon.01G0025000-3C
